Propanoate metabolism in unclassified Holdemanella (metagenomic species pangenome msp_1421)
Subsystem of Gut microbiome atlas model msp_1421, a genome-scale metabolic model of unclassified Holdemanella (metagenomic species pangenome msp_1421). It holds 4 reactions.
The model file names no subsystems; reactions are grouped by the subsystem or pathway that their identifiers have in BiGG, VMH, KEGG or MetaCyc, so a group may be only a fragment of its pathway.

1. 2-Hydroxybutyrate:NAD+ oxidoreductase (rxn00741), EC 1.1.1.27
   NADH + H+ + 2-Oxobutyrate → NAD + 2-Hydroxybutyrate  (cytosol)

2. Acetyl-CoA:formate C-acetyltransferase (rxn04794), EC 2.3.1.54
   CoA + 2-Oxobutyrate → Formate + Propionyl-CoA  (cytosol)

3. acetyl-CoA:phosphate acetyltransferase (rxn00670), EC 2.3.1.8
   Phosphate + H+ + Propionyl-CoA ⇌ CoA + Propionyl phosphate  (cytosol)

4. ATP:acetate phosphotransferase (rxn00985), EC 2.7.2.1, 2.7.2.15
   ADP + Propionyl phosphate → ATP + H+ + Propionate  (cytosol)